# Teichoic acid biosynthesis - Fannyhessea vaginae
KEGG pathway fvg00552
Organism: Fannyhessea vaginae (Prokaryotes > Bacteria > Actinomycetota > Fannyhessea)
The steps and any description are KEGG's general ones. This genome's genes are matched to them by orthology.
Class: Metabolism > Glycan biosynthesis and metabolism

Reactions:
- CDP-choline + (FucNAc4N)1 (GalNAc)2 (Glc)1 (Rib-ol)1 (P)1 (PP-Und)1 => (Cho)1 (FucNAc4N)1 (GalNAc)2 (Glc)1 (Rib-ol)1 (P)2 (PP-Und)1. CDP-choline + G13199 <=> CMP + G13200 (R12821, EC 2.7.8.-). Catalysed by lipopolysaccharide cholinephosphotransferase: I6G91_05920, I6G91_02230.
- di-trans,poly-cis-Undecaprenyl diphosphate => di-trans,poly-cis-Undecaprenyl phosphate. di-trans,poly-cis-Undecaprenyl diphosphate + H2O <=> di-trans,poly-cis-Undecaprenyl phosphate + Orthophosphate (R05627, EC 3.6.1.27). Catalysed by undecaprenyl-diphosphatase: I6G91_05750; undecaprenyl-diphosphatase: I6G91_04675.
- UDP-N-acetyl-D-glucosamine + di-trans,poly-cis-Undecaprenyl phosphate => N-Acetyl-alpha-D-glucosaminyl-diphospho-ditrans,octacis-undecaprenol. UDP-N-acetyl-D-glucosamine + di-trans,poly-cis-Undecaprenyl phosphate <=> N-Acetyl-alpha-D-glucosaminyl-diphospho-ditrans,octacis-undecaprenol + UMP (R12859, EC 2.7.8.33). Catalysed by UDP-GlcNAc:undecaprenyl-phosphate/decaprenyl-phosphate GlcNAc-1-phosphate transferase: I6G91_03235.

Other genes on the map:
- I6G91_00935: LCP family protein [K01005; EC 2.7.8.-]
